Regulon: PH01001558G0360 targets
Species: Phyllostachys heterocycla
Database: PlantRegMap
Method: promoter motif matches that lie in conserved elements or pass the FunTFBS conservation filter

Targets with a functional binding site (FunTFBS) (8):
PH01005423G0030, PH01000532G0260, PH01001552G0100, PH01003725G0100, PH01000659G0130, PH01001762G0020, PH01000063G0580, PH01003396G0070

Targets with a motif in a conserved element (23):
PH01000012G2360, PH01000020G2630, PH01000025G2160, PH01000093G0460, PH01000115G1120, PH01000165G0460, PH01000245G0260, PH01000300G0800, PH01000357G0730, PH01000637G0360, PH01000658G0080, PH01000918G0440, PH01000949G0420, PH01000949G0430, PH01001090G0490, PH01001139G0310, PH01001214G0510, PH01001575G0120, PH01002470G0220, PH01002523G0140, PH01003029G0160, PH01006220G0050, PH01006279G0010
